One subsystem of AGORA2 Eggerthella lenta 1160AFAA, a genome-scale metabolic model of Eggerthella lenta 1160AFAA, version 2.01: 8 reactions and 16 genes.

1. D-Glutamate hydro-lyase (cyclizing)
   D-Glutamate ⇌ 5-Oxo-D-proline + H2O  (cytosol)
   Genes: Eggerthella_lenta_1160AFAABroad.CDS.1936 or Eggerthella_lenta_1160AFAABroad.CDS.1936_CDS

2. glutamate racemase, EC 5.1.1.3
   D-Glutamate ⇌ L-glutamate  (cytosol)
   Genes: Eggerthella_lenta_1160AFAABroad.CDS.1189 or Eggerthella_lenta_1160AFAABroad.CDS.1189_CDS
   MetaNetX MNXR31606

3. ATP:L-glutamate 1-phosphotransferase
   ATP + L-glutamate + H+ ⇌ ADP + L-Glutamyl 1-phosphate  (cytosol)
   Genes: Eggerthella_lenta_1160AFAABroad.CDS.1389 or Eggerthella_lenta_1160AFAABroad.CDS.1389_CDS

4. Glutamine Synthetase, EC 6.3.1.2
   ATP + L-glutamate + Ammonium → ADP + L-glutamine + H+ + phosphate  (cytosol)
   Genes: (Eggerthella_lenta_1160AFAABroad.CDS.281_CDS or Eggerthella_lenta_1160AFAABroad.CDS.281) or (Eggerthella_lenta_1160AFAABroad.CDS.1130 or Eggerthella_lenta_1160AFAABroad.CDS.1130_CDS)
   Rhea 16172; KEGG R00253; MetaNetX MNXR100024

5. L-Glutamate:NADP+ oxidoreductase (transaminating), EC 1.4.1.13
   2 L-glutamate + NADP+ ⇌ 2-Oxoglutarate + L-glutamine + H+ + NADPH  (cytosol)
   Genes: (Eggerthella_lenta_1160AFAABroad.CDS.2013_CDS or Eggerthella_lenta_1160AFAABroad.CDS.2013) and unknown gene
   MetaNetX MNXR31609

6. glutamate dehydrogenase (NADP), EC 1.4.1.4
   L-glutamate + H2O + NADP+ ⇌ 2-Oxoglutarate + H+ + NADPH + Ammonium  (cytosol)
   Genes: Eggerthella_lenta_1160AFAABroad.CDS.1365_CDS or Eggerthella_lenta_1160AFAABroad.CDS.1365
   MetaNetX MNXR82980

7. Glutamate Decarboxylase, EC 4.1.1.15
   L-glutamate + H+ → 4-Aminobutanoate + CO2  (cytosol)
   Genes: Eggerthella_lenta_1160AFAABroad.CDS.537_CDS or Eggerthella_lenta_1160AFAABroad.CDS.537
   Rhea 17788; KEGG R00261; MetaNetX MNXR95942

8. 1-pyrroline-5-carboxylate dehydrogenase, EC 1.5.1.12
   1-Pyrroline-5-carboxylate + 2 H2O + NAD+ → L-glutamate + H+ + NADH  (cytosol)
   MetaNetX MNXR69619

Subsystem: Glutamate metabolism